Tryptophan metabolism in Neisseria flavescens NRL30031 H210
Subsystem of AGORA2 Neisseria flavescens NRL30031 H210, a genome-scale metabolic model of Neisseria flavescens NRL30031 H210, version 2.01. It holds 14 reactions and 20 genes.
Reactions are grouped by the subsystem they have in other AGORA2 strains.

- 5-hydroxy-L-tryptophan + H+ => CO2 + Serotonin in the cytoplasm. 5-Hydroxy-L-Tryptophan Decarboxy-Lyase (EC 4.1.1.28), encoded by WP_039864330.1 or NEIFLAOT_RS09535. MetaNetX MNXR95078.
- 5-hydroxykynurenine + H+ => 5-Hydroxykynurenamine + CO2 in the cytoplasm. 5-Hydroxykynurenamine Decarboxy-Lyase (EC 4.1.1.28), encoded by WP_039864330.1 or NEIFLAOT_RS09535. MetaNetX MNXR279.
- chorismate + L-glutamine => anthranilate + L-glutamate + H+ + Pyruvate in the cytoplasm. anthranilate synthase (EC 4.1.3.27), encoded by 546264.5.157_2.peg or 546264.5.166_1.peg. MetaNetX MNXR32743.
- anthranilate + 5-Phospho-alpha-D-ribose 1-diphosphate => Diphosphate + N-(5-Phospho-D-ribosyl)anthranilate in the cytoplasm. anthranilate phosphoribosyltransferase (EC 2.4.2.18), encoded by 546264.5.156_5.peg. MetaNetX MNXR68365.
- N-(5-Phospho-D-ribosyl)anthranilate <=> 1-(2-Carboxyphenylamino)-1-deoxy-D-ribulose 5-phosphate in the cytoplasm. phosphoribosylanthranilate isomerase (EC 5.3.1.24), encoded by 546264.5.1102_6.peg. MetaNetX MNXR4422.
- 1-(2-Carboxyphenylamino)-1-deoxy-D-ribulose 5-phosphate + H+ => C-(3-Indolyl)-glycerol 3-phosphate + CO2 + H2O in the cytoplasm. indole-3-glycerol-phosphate synthase (EC 4.1.1.48), encoded by 546264.5.1626_9.peg. MetaNetX MNXR3091.
- C-(3-Indolyl)-glycerol 3-phosphate + L-serine => Glyceraldehyde 3-phosphate + H2O + L-tryptophan in the cytoplasm. tryptophan synthase (indoleglycerol phosphate) (EC 4.2.1.20), encoded by 546264.5.1099_11.peg or 546264.5.1437_10.peg. MetaNetX MNXR7565.
- C-(3-Indolyl)-glycerol 3-phosphate <=> Glyceraldehyde 3-phosphate + Indole in the cytoplasm. (1S,2R)-1-C-(indol-3-yl)glycerol 3-phosphate (EC 4.2.1.20), encoded by (NEIFLAOT_RS07070 and NEIFLAOT_RS05415) or NEIFLAOT_RS01185. MetaNetX MNXR9546.
- Indole + L-serine => H2O + L-tryptophan in the cytoplasm. tryptophan synthase (indole) (EC 4.2.1.122, 4.2.1.20), encoded by (NEIFLAOT_RS05415 and NEIFLAOT_RS07070) or NEIFLAOT_RS01185.
- H+ + L-tryptophan => CO2 + Tryptamine in the cytoplasm. L-Tryptophan Decarboxy-Lyase (EC 4.1.1.28), encoded by WP_039864330.1 or NEIFLAOT_RS09535. Rhea 30342; KEGG R00685; MetaNetX MNXR101250.
- chorismate + Ammonium => anthranilate + H2O + H+ + Pyruvate in the cytoplasm. anthranilate synthase 2 (EC 4.1.3.27), encoded by (NEIFLAOT_RS00730 and NEIFLAOT_RS00770) or WP_039863695.1 or NEIFLAOT_RS03590. MetaNetX MNXR81688.
- 5-(beta-Formylethyl)-4,6-dihydroxypicolinate + H2O + NADP+ <=> 5-(beta-Carboxyethyl)-4,6-dihydroxypicolinate + 2 H+ + NADPH in the cytoplasm. 5-(2-Formylethyl)-4,6-dihydroxypicolinate: NADP+ Oxidoreductase, encoded by asd [WP_003682379.1] or NEIFLAOT_RS10005.
- 5-(beta-Formylethyl)-4,6-dihydroxypicolinate + H2O + NAD+ <=> 5-(beta-Carboxyethyl)-4,6-dihydroxypicolinate + 2 H+ + NADH in the cytoplasm. 5-(2-Formylethyl)-4,6-dihydroxypicolinate: NAD+ Oxidoreductase, encoded by NEIFLAOT_RS10005 or asd [WP_003682379.1].
- 2 3-hydroxyanthranilate + 4 O2 => Cinnavalininate + 2 Hydrogen peroxide + 4 H+ + 2 superoxide in the cytoplasm. Catalase (EC 1.11.1.6), encoded by katA [WP_039863821.1] or NEIFLAOT_RS04905. KEGG R02670.

Genes: WP_039864330.1, NEIFLAOT_RS09535, 546264.5.156_5.peg, 546264.5.157_2.peg, 546264.5.166_1.peg, NEIFLAOT_RS00730, NEIFLAOT_RS00770, WP_039863695.1, NEIFLAOT_RS03590, asd, NEIFLAOT_RS10005, katA, NEIFLAOT_RS04905, 546264.5.1626_9.peg, 546264.5.1102_6.peg, 546264.5.1099_11.peg, 546264.5.1437_10.peg, NEIFLAOT_RS05415, NEIFLAOT_RS07070, NEIFLAOT_RS01185